# Tryptophan metabolism - Mangrovimonas cancribranchiae
KEGG pathway mcaa00380
Organism: Mangrovimonas cancribranchiae (Prokaryotes > Bacteria > Bacteroidota > Mangrovimonas)
Derived from the reference map by orthology, which does not show that the pathway is active here.
Only part of this genome's gene assignments is listed here.
Class: Metabolism > Amino acid metabolism

[Reactions]
* 3-Hydroxy-L-kynurenine => 3-Hydroxyanthranilate. 3-Hydroxy-L-kynurenine + H2O <=> 3-Hydroxyanthranilate + L-Alanine (R02668, EC 3.7.1.3). Catalysed by kynureninase: kynU (R3L15_01925).
* 3-Hydroxyanthranilate => Cinnavalininate. 2 3-Hydroxyanthranilate + 4 Oxygen <=> Cinnavalininate + 2 Superoxide + 2 Hydrogen peroxide + 2 H+ (R02670, EC 1.11.1.21). Catalysed by catalase-peroxidase: katG (R3L15_03535).
* L-Formylkynurenine => Formylanthranilate. L-Formylkynurenine + H2O <=> Formylanthranilate + L-Alanine (R03936, EC 3.7.1.3). Catalysed by kynureninase: kynU.
* L-Kynurenine => Anthranilate. L-Kynurenine + H2O <=> Anthranilate + L-Alanine (R00987, EC 3.7.1.3). Catalysed by kynureninase: kynU.
* 2-Oxoadipate => Glutaryl-CoA. 2-Oxoadipate + CoA + NAD+ <=> Glutaryl-CoA + CO2 + NADH + H+ (R01933, EC 1.2.1.-). Catalysed by dihydrolipoyl dehydrogenase: lpdA (R3L15_05345), lpdA (R3L15_07060).
* 2-Aminomuconate => gamma-Oxalocrotonate. 2-Aminomuconate + H2O <=> gamma-Oxalocrotonate + Ammonia (R03887, EC 3.5.99.5). Catalysed by 2-aminomuconate deaminase: R3L15_01915.
